# A6KI64
Organism: Rattus norvegicus (translated from human by orthology)
Identifier: A6KI64

Regulation collected from pathway and interaction resources:
- A0A0G2JSI8 regulates transcription of A6KI64 [HTRIdb; PMID 20610535]